Organism: Mus musculus (translated from human by orthology)
Modification: phosphorylation
Evidence: text mining, prediction, high-throughput screens or automatic expansion of pathway diagrams; not curated as such by hand; the effect may be indirect

Proteins and sites reported downstream:
Stim1: Ser575 [REACH; PMID 22298426]

Upstream protein: Nfatc3